Pathway: O-Antigen nucleotide sugar biosynthesis - Bergeyella cardium
KEGG pathway bcad00541
Organism: Bergeyella cardium (Prokaryotes > Bacteria > Bacteroidota > Bergeyella)
Projected from a reference pathway through KEGG orthologs, so not all of it need apply to this organism.
Class: Metabolism > Glycan biosynthesis and metabolism

CMP-KDO biosynthesis, ribulose-5P => CMP-KDO (module M00063, complete in this genome):
(1) D-Ribulose 5-phosphate <=> D-Arabinose 5-phosphate. D-Arabinose 5-phosphate <=> D-Ribulose 5-phosphate (R01530, EC 5.3.1.13). Catalysed by arabinose-5-phosphate isomerase: DBX24_09075.
(2) D-Arabinose 5-phosphate => 3-Deoxy-D-manno-octulosonate 8-phosphate. 3-Deoxy-D-manno-octulosonate 8-phosphate + Orthophosphate <=> Phosphoenolpyruvate + D-Arabinose 5-phosphate + H2O (R03254, EC 2.5.1.55). Catalysed by 2-dehydro-3-deoxyphosphooctonate aldolase (KDO 8-P synthase): kdsA (DBX24_05415).
(3) 3-Deoxy-D-manno-octulosonate 8-phosphate => 3-Deoxy-D-manno-octulosonate. 3-Deoxy-D-manno-octulosonate 8-phosphate + H2O <=> 3-Deoxy-D-manno-octulosonate + Orthophosphate (R03350, EC 3.1.3.45). Catalysed by 3-deoxy-D-manno-octulosonate 8-phosphate phosphatase (KDO 8-P phosphatase): DBX24_03965.
(4) 3-Deoxy-D-manno-octulosonate => CMP-3-deoxy-D-manno-octulosonate. CTP + 3-Deoxy-D-manno-octulosonate <=> Diphosphate + CMP-3-deoxy-D-manno-octulosonate (R03351, EC 2.7.7.38). Catalysed by 3-deoxy-manno-octulosonate cytidylyltransferase (CMP-KDO synthetase): kdsB (DBX24_08490).

dTDP-L-Rha biosynthesis, Glc-1P => dTDP-L-Rha (module M00793, complete in this genome):
(1) D-Glucose 1-phosphate => dTDP-glucose. dTTP + D-Glucose 1-phosphate <=> Diphosphate + dTDP-glucose (R02328, EC 2.7.7.24). Catalysed by glucose-1-phosphate thymidylyltransferase: DBX24_06350, rfbA (DBX24_06505).
(2) dTDP-glucose => dTDP-4-oxo-6-deoxy-D-glucose. dTDP-glucose <=> dTDP-4-oxo-6-deoxy-D-glucose + H2O (R06513, EC 4.2.1.46). Catalysed by dTDP-glucose 4,6-dehydratase: rfbB (DBX24_06500).
(3) dTDP-4-oxo-6-deoxy-D-glucose <=> dTDP-4-dehydro-beta-L-rhamnose (R06514, EC 5.1.3.13). Catalysed by dTDP-4-dehydrorhamnose 3,5-epimerase: rfbC (DBX24_06495).
(4) dTDP-4-dehydro-beta-L-rhamnose => dTDP-L-rhamnose. dTDP-L-rhamnose + NADP+ <=> dTDP-4-dehydro-beta-L-rhamnose + NADPH + H+ (R02777, EC 1.1.1.133). Catalysed by dTDP-4-dehydrorhamnose reductase: rfbD (DBX24_03335).

UDP-GalNAcA biosynthesis, UDP-GlcNAc => UDP-GalNAcA (module M01036, complete in this genome):
(1) UDP-N-acetyl-alpha-D-glucosamine => UDP-N-acetyl-2-amino-2-deoxy-D-glucuronate. UDP-N-acetyl-alpha-D-glucosamine + 2 NAD+ + H2O <=> UDP-N-acetyl-2-amino-2-deoxy-D-glucuronate + 2 NADH + 2 H+ (R00421, EC 1.1.1.136). Catalysed by UDP-N-acetyl-D-glucosamine/UDP-N-acetyl-D-galactosamine dehydrogenase: DBX24_08135.
(2) UDP-N-acetyl-2-amino-2-deoxy-D-glucuronate <=> UDP-N-acetyl-D-galactosaminuronic acid (R08706, EC 5.1.3.45). Catalysed by UDP-N-acetylglucosamine/UDP-N-acetyl-alpha-D-glucosaminouronate 4-epimerase: DBX24_08130.
(3) From the substrate of step 1: UDP-N-acetyl-alpha-D-glucosamine <=> UDP-N-acetyl-D-galactosamine (R00418, EC 5.1.3.7). Catalysed by UDP-N-acetylglucosamine/UDP-N-acetyl-alpha-D-glucosaminouronate 4-epimerase: DBX24_08130.
(4) UDP-N-acetyl-D-galactosamine => UDP-N-acetyl-D-galactosaminuronic acid. UDP-N-acetyl-D-galactosamine + 2 NAD+ + H2O <=> UDP-N-acetyl-D-galactosaminuronic acid + 2 NADH + 2 H+ (R06894, EC 1.1.1.-). Catalysed by UDP-N-acetyl-D-glucosamine/UDP-N-acetyl-D-galactosamine dehydrogenase: DBX24_08135.

Further reactions:
  UDP-glucose => UDP-glucuronate. UDP-glucose + H2O + 2 NAD+ <=> UDP-glucuronate + 2 NADH + 2 H+ (R00286, EC 1.1.1.22). Catalysed by UDPglucose 6-dehydrogenase: DBX24_07380.
  UDP-2-acetamido-2-deoxy-alpha-D-ribo-hex-3-uluronate => UDP-2-acetamido-3-amino-2,3-dideoxy-alpha-D-glucuronate. UDP-2-acetamido-2-deoxy-alpha-D-ribo-hex-3-uluronate + L-Glutamate <=> UDP-2-acetamido-3-amino-2,3-dideoxy-alpha-D-glucuronate + 2-Oxoglutarate (R10141, EC 2.6.1.98). Catalysed by UDP-2-acetamido-2-deoxy-ribo-hexuluronate aminotransferase: DBX24_00170.
  D-Mannose 1-phosphate <=> GDP-mannose. GTP + D-Mannose 1-phosphate <=> Diphosphate + GDP-mannose (R00885, EC 2.7.7.13). Catalysed by mannose-1-phosphate guanylyltransferase: DBX24_01975.

Modules complete in this genome:
  CMP-KDO biosynthesis, ribulose-5P => CMP-KDO (M00063)
  dTDP-L-Rha biosynthesis, Glc-1P => dTDP-L-Rha (M00793)
  UDP-GalNAcA biosynthesis, UDP-GlcNAc => UDP-GalNAcA (M01036)
